Regulon: Aqcoe2G279000 targets
Species: Aquilegia coerulea
Database: PlantRegMap
Method: promoter scan with the factor's binding motif, no further support

Genes with the motif in their promoter (304):
Aqcoe5G128000 Aqcoe2G063100 Aqcoe7G314500 Aqcoe5G473300 Aqcoe1G171000 Aqcoe3G223700 Aqcoe6G101300 Aqcoe7G218800 Aqcoe1G028800 Aqcoe2G336200 Aqcoe4G169400 Aqcoe5G248400 Aqcoe3G284600 Aqcoe2G089400 Aqcoe3G277600 Aqcoe5G419900 Aqcoe6G004000 Aqcoe5G347000 Aqcoe2G249500 Aqcoe3G307200 Aqcoe5G450600 Aqcoe5G428500 Aqcoe2G421100 Aqcoe7G204600 Aqcoe5G054900
Aqcoe2G321400 Aqcoe1G157900 Aqcoe4G028500 Aqcoe7G235300 Aqcoe2G421200 Aqcoe2G348500 Aqcoe6G181700 Aqcoe1G449300 Aqcoe1G168000 Aqcoe6G219100 Aqcoe1G048500 Aqcoe7G043100 Aqcoe7G274000 Aqcoe1G166800 Aqcoe2G039300 Aqcoe6G276300 Aqcoe1G490000 Aqcoe3G375500 Aqcoe7G273600 Aqcoe3G176000 Aqcoe2G151100 Aqcoe1G279700 Aqcoe4G215600 Aqcoe6G317100 Aqcoe3G423500
Aqcoe5G064700 Aqcoe5G170500 Aqcoe5G106200 Aqcoe5G241300 Aqcoe2G167300 Aqcoe7G004700 Aqcoe3G171100 Aqcoe1G195200 Aqcoe2G014600 Aqcoe7G300500 Aqcoe7G256700 Aqcoe1G352600 Aqcoe5G121300 Aqcoe3G143900 Aqcoe5G278100 Aqcoe6G031100 Aqcoe5G255900 Aqcoe3G330100 Aqcoe7G402900 Aqcoe3G203500 Aqcoe2G379200 Aqcoe4G230700 Aqcoe4G185400 Aqcoe5G421200 Aqcoe3G435500
Aqcoe6G271800 Aqcoe1G180100 Aqcoe5G452400 Aqcoe2G274500 Aqcoe7G043600 Aqcoe4G063200 Aqcoe1G132000 Aqcoe5G312000 Aqcoe7G312700 Aqcoe4G064400 Aqcoe1G104000 Aqcoe5G228200 Aqcoe2G072000 Aqcoe6G253200 Aqcoe5G089200 Aqcoe1G345800 Aqcoe4G207100 Aqcoe7G233200 Aqcoe1G476700 Aqcoe3G011600 Aqcoe4G187100 Aqcoe3G223800 Aqcoe4G060800 Aqcoe5G295900 Aqcoe3G174100
Aqcoe7G226400 Aqcoe1G426300 Aqcoe1G279800 Aqcoe3G213100 Aqcoe7G131100 Aqcoe5G419300 Aqcoe2G408300 Aqcoe2G348600 Aqcoe2G372700 Aqcoe7G307400 Aqcoe2G431100 Aqcoe3G091300 Aqcoe3G158700 Aqcoe5G056800 Aqcoe6G303400 Aqcoe7G298600 Aqcoe3G146200 Aqcoe6G115400 Aqcoe6G226300 Aqcoe4G298400 Aqcoe5G348700 Aqcoe5G180700 Aqcoe1G416200 Aqcoe4G164400 Aqcoe1G336500
Aqcoe7G285800 Aqcoe5G082600 Aqcoe1G131300 Aqcoe7G000600 Aqcoe1G213600 Aqcoe1G180000 Aqcoe7G068100 Aqcoe3G242700 Aqcoe5G100500 Aqcoe1330s0001 Aqcoe4G057000 Aqcoe7G286300 Aqcoe5G402900 Aqcoe7G323700 Aqcoe1G441800 Aqcoe7G333200 Aqcoe3G182700 Aqcoe7G095300 Aqcoe2G164300 Aqcoe2G366900 Aqcoe3G443900 Aqcoe1G038800 Aqcoe4G022200 Aqcoe4G089600 Aqcoe7G016000
Aqcoe6G069000 Aqcoe3G364800 Aqcoe7G300100 Aqcoe3G114300 Aqcoe6G075600 Aqcoe6G123900 Aqcoe5G110500 Aqcoe3G084800 Aqcoe7G369700 Aqcoe6G134500 Aqcoe1G017100 Aqcoe5G304900 Aqcoe5G183500 Aqcoe3G010700 Aqcoe1G493300 Aqcoe4G035300 Aqcoe0099s0002 Aqcoe5G409900 Aqcoe2G336300 Aqcoe6G034300 Aqcoe5G467600 Aqcoe7G388200 Aqcoe2G211700 Aqcoe5G170800 Aqcoe2G208900
Aqcoe7G391900 Aqcoe7G033700 Aqcoe4G251600 Aqcoe3G244900 Aqcoe1G452100 Aqcoe6G000700 Aqcoe1G206300 Aqcoe7G327100 Aqcoe5G140700 Aqcoe1G042000 Aqcoe6G267000 Aqcoe4G171400 Aqcoe7G269000 Aqcoe0023s0001 Aqcoe7G405500 Aqcoe7G081500 Aqcoe1G334600 Aqcoe3G170300 Aqcoe2G058800 Aqcoe7G001800 Aqcoe4G153300 Aqcoe7G051500 Aqcoe4G189100 Aqcoe6G129600 Aqcoe1G241000
Aqcoe7G128800 Aqcoe2G330400 Aqcoe5G056700 Aqcoe0018s0006 Aqcoe2G220500 Aqcoe4G035400 Aqcoe7G164500 Aqcoe6G149200 Aqcoe4G013300 Aqcoe3G264400 Aqcoe6G127600 Aqcoe2G286800 Aqcoe5G420000 Aqcoe5G435700 Aqcoe7G251600 Aqcoe3G335700 Aqcoe5G316900 Aqcoe7G102700 Aqcoe2G164100 Aqcoe1G428200 Aqcoe6G301900 Aqcoe2G001300 Aqcoe1G202500 Aqcoe2G024500 Aqcoe1G386900
Aqcoe4G021300 Aqcoe5G139000 Aqcoe1G108500 Aqcoe1G489000 Aqcoe4G184400 Aqcoe1G274200 Aqcoe3G317600 Aqcoe6G265900 Aqcoe2G304200 Aqcoe5G431100 Aqcoe6G028000 Aqcoe3G381200 Aqcoe3G360700 Aqcoe2G028300 Aqcoe1G111400 Aqcoe6G272300 Aqcoe2G352000 Aqcoe7G425700 Aqcoe6G301300 Aqcoe5G192900 Aqcoe3G129500 Aqcoe4G299500 Aqcoe4G251900 Aqcoe1G146200 Aqcoe7G267600
Aqcoe2G188700 Aqcoe3G082000 Aqcoe3G330000 Aqcoe1G245100 Aqcoe2G196100 Aqcoe7G095400 Aqcoe1G374000 Aqcoe4G188100 Aqcoe5G241200 Aqcoe7G378900 Aqcoe5G325300 Aqcoe6G201300 Aqcoe5G298200 Aqcoe1G185600 Aqcoe3G176300 Aqcoe3G417100 Aqcoe3G004500 Aqcoe7G047100 Aqcoe1G013100 Aqcoe7G093900 Aqcoe7G030500 Aqcoe4G282000 Aqcoe7G367800 Aqcoe3G148700 Aqcoe5G428600
Aqcoe4G089900 Aqcoe3G132100 Aqcoe3G170400 Aqcoe7G194600 Aqcoe1G472500 Aqcoe7G088900 Aqcoe5G157100 Aqcoe7G254800 Aqcoe2G194200 Aqcoe2G066500 Aqcoe3G232600 Aqcoe2G217800 Aqcoe5G058400 Aqcoe1G376900 Aqcoe1G412500 Aqcoe1G373100 Aqcoe6G041100 Aqcoe4G040700 Aqcoe5G035400 Aqcoe3G439200 Aqcoe5G025100 Aqcoe5G476100 Aqcoe1G027600 Aqcoe1G123400 Aqcoe5G269500
Aqcoe7G024500 Aqcoe1G057100 Aqcoe4G049800 Aqcoe6G128500
